Pathway: Biosynthesis of various antibiotics - Cyclobacterium marinum
KEGG pathway cmr00998
Organism: Cyclobacterium marinum (Prokaryotes > Bacteria > Bacteroidota > Cyclobacterium)
Genes are placed on KEGG's reference pathway by orthology. The organism may not use every step.
Class: Metabolism > Biosynthesis of other secondary metabolites

Reactions
* Anthraniloyl-CoA => 2-Methylquinolin-4-ol. Anthraniloyl-CoA + 2 Malonyl-CoA <=> 2-Methylquinolin-4-ol + 3 CO2 + 3 CoA (R12049, EC 2.3.1.-). Catalysed by acyl carrier protein: Cycma_0535.
* O-Phospho-L-serine => N-[(2S)-2-Amino-2-carboxyethyl]-L-glutamate. O-Phospho-L-serine + L-Glutamate <=> N-[(2S)-2-Amino-2-carboxyethyl]-L-glutamate + Orthophosphate (R11705, EC 2.5.1.140). Catalysed by N-(2-amino-2-carboxyethyl)-L-glutamate synthase: Cycma_2205.
